Purine nucleoside salvage in Domibacillus mangrovi

Class: Purine metabolism. Proteins placed by automatic annotation (unreviewed entries).

Member: purine-nucleoside phosphorylase (EC 2.4.2.1). Genes: BLL40_01010 (A0A1Q5P710)
  a purine 2'-deoxy-D-ribonucleoside + phosphate = a purine nucleobase + 2-deoxy-alpha-D-ribose 1-phosphate [RHEA:36431]
